# Amino acid metabolism > biosynthesis > glutamate family > glutamate-derived amino acids > gamma-aminobutyrate (GABA) > glutamate decarboxylase

Organism: Chara braunii
Source: MapMan bin assignment (PLAZA 5.0)

Genes assigned to this bin (6):
CBR_g12535, CBR_g20356, CBR_g25815, CBR_g25818, CBR_g49684, CBR_g54059

Identifier: 4.1.1.1.3.1
Parent bin: Amino acid metabolism > biosynthesis > glutamate family > glutamate-derived amino acids > gamma-aminobutyrate (GABA)
